Organism: Galdieria sulphuraria
Source: MapMan bin assignment (Mercator4 X4, Ensembl Plants 39)

Genes assigned to this bin (1):
- Gasu_38670 (cystathionine gamma-lyase)

MapMan bin: Amino acid metabolism > biosynthesis > aspartate family > aspartate-derived amino acids > methionine > transsulfuration pathway > cystathionine beta-lyase
Identifier: 4.1.2.2.6.1.2
Parent bin: Amino acid metabolism > biosynthesis > aspartate family > aspartate-derived amino acids > methionine > transsulfuration pathway
